Protoheme biosynthesis in Nipponia nippon

Class: Porphyrin-containing compound metabolism. Proteins placed by automatic annotation (unreviewed entries).

Sub-pathway: protoheme from protoporphyrin-IX
Step 1 of 1: protoporphyrin ferrochelatase (EC 4.98.1.1). Genes: Y956_11460 (A0A091UY82)
  heme b + 2 H(+) = protoporphyrin IX + Fe(2+) [RHEA:22584]
